Glycerophospholipid metabolism in Yaniella halotolerans DSM 15476
Subsystem of EMBL GEMs Yaniella halotolerans DSM 15476, a genome-scale metabolic model of Yaniella halotolerans DSM 15476. It holds 95 reactions and 14 genes.
The model file names no subsystems; reactions are grouped by the subsystem or pathway that their identifiers have in BiGG, VMH, KEGG or MetaCyc, so a group may be only a fragment of its pathway.

- 1,2-Diacyl-sn-glycerol (ditetradecanoyl, n-C14:0) + ATP -> ADP + H+ + 1,2-ditetradecanoyl-sn-glycerol 3-phosphate in the cytosol. Diacylglycerol kinase (n-C14:0), no gene assigned.
- CTP + H+ + 1,2-ditetradecanoyl-sn-glycerol 3-phosphate -> CDP-1,2-ditetradecanoylglycerol + Diphosphate in the cytosol. CDP-diacylglycerol synthetase (n-C14:0) (EC 2.7.7.41), encoded by WP_022869820.1.
- CDP-1,2-ditetradecanoylglycerol + Glycerol 3-phosphate -> CMP + H+ + Phosphatidylglycerophosphate (ditetradecanoyl, n-C14:0) in the cytosol. Phosphatidylglycerol synthase (n-C14:0), no gene assigned.
- 2-dodecanoyl-sn-glycerol 3-phosphate + H2O -> Dodecanoate (n-C12:0) + Glycerol 3-phosphate + 2 H+ in the cytosol. Lysophospholipase L2 (2-acylglycerophosphotidate, n-C12:0) (EC 3.1.1.5), encoded by WP_022870752.1.
- 2-Acyl-sn-glycero-3-phosphoethanolamine (n-C12:0) + ATP + Dodecanoate (n-C12:0) -> AMP + Phosphatidylethanolamine (didodecanoyl, n-C12:0) + Diphosphate in the cytosol. 2-acyl-glycerophospho-ethanolamine acyltransferase (n-C12:0), encoded by WP_084677199.1.
- Dodecanoyl-ACP (n-C12:0ACP) + Glycerol 3-phosphate -> 1-dodecanoyl-sn-glycerol 3-phosphate + Acyl carrier protein in the cytosol. Glycerol-3-phosphate acyltransferase (C12:0) (EC 2.3.1.15), no gene assigned.
- 1-dodecanoyl-sn-glycerol 3-phosphate + Dodecanoyl-ACP (n-C12:0ACP) -> Acyl carrier protein + 1,2-didodecanoyl-sn-glycerol 3-phosphate in the cytosol. 1-tetradecanoyl-sn-glycerol 3-phosphate O-acyltransferase (n-C12:0) (EC 2.3.1.51), encoded by WP_022869819.1.
- CTP + H+ + 1,2-didodecanoyl-sn-glycerol 3-phosphate -> CDP-1,2-didodecanoylglycerol + Diphosphate in the cytosol. CDP-diacylglycerol synthetase (n-C12:0) (EC 2.7.7.41), encoded by WP_022869820.1.
- CDP-1,2-didodecanoylglycerol + Glycerol 3-phosphate -> CMP + H+ + Phosphatidylglycerophosphate (didodecanoyl, n-C12:0) in the cytosol. Phosphatidylglycerol synthase (n-C12:0) (EC 2.7.8.5), no gene assigned.
- H2O + Phosphatidylglycerophosphate (didodecanoyl, n-C12:0) -> Phosphatidylglycerol (didodecanoyl, n-C12:0) + Phosphate in the cytosol. Phosphatidylglycerol phosphate phosphatase (n-C14:0) (EC 3.1.3.27), no gene assigned.
- Glycerol 3-phosphate + Myristoyl-ACP (n-C14:0ACP) -> 1-tetradecanoyl-sn-glycerol 3-phosphate + Acyl carrier protein in the cytosol. Glycerol-3-phosphate acyltransferase (C14:0) (EC 2.3.1.15), no gene assigned.
- 1-tetradecanoyl-sn-glycerol 3-phosphate + Myristoyl-ACP (n-C14:0ACP) -> Acyl carrier protein + 1,2-ditetradecanoyl-sn-glycerol 3-phosphate in the cytosol. 1-tetradecanoyl-sn-glycerol 3-phosphate O-acyltransferase (n-C14:0) (EC 2.3.1.51), no gene assigned.
- Glycerol 3-phosphate + Cis-tetradec-7-enoyl-[acyl-carrier protein] (n-C14:1) -> 1-tetradec-7-enoyl-sn-glycerol 3-phosphate + Acyl carrier protein in the cytosol. Glycerol-3-phosphate acyltransferase (C14:1) (EC 2.3.1.15), no gene assigned.
- 1-tetradec-7-enoyl-sn-glycerol 3-phosphate + Cis-tetradec-7-enoyl-[acyl-carrier protein] (n-C14:1) -> Acyl carrier protein + 1,2-ditetradec-7-enoyl-sn-glycerol 3-phosphate in the cytosol. 1-tetradec-7-enoyl-sn-glycerol 3-phosphate O-acyltransferase (n-C14:1) (EC 2.3.1.51), no gene assigned.
- CTP + H+ + 1,2-ditetradec-7-enoyl-sn-glycerol 3-phosphate -> CDP-1,2-ditetradec-7-enoylglycerol + Diphosphate in the cytosol. CDP-diacylglycerol synthetase (n-C14:1) (EC 2.7.7.41), encoded by WP_022869820.1.
- CDP-1,2-ditetradec-7-enoylglycerol + Glycerol 3-phosphate -> CMP + H+ + Phosphatidylglycerophosphate (ditetradec-7-enoyl, n-C14:1) in the cytosol. Phosphatidylglycerol synthase (n-C14:1), no gene assigned.
- H2O + Phosphatidylglycerophosphate (ditetradec-7-enoyl, n-C14:1) -> Phosphatidylglycerol (ditetradec-7-enoyl, n-C14:1) + Phosphate in the cytosol. Phosphatidylglycerol phosphate phosphatase (n-C14:1), no gene assigned.
- Glycerol 3-phosphate + Palmitoyl-ACP (n-C16:0ACP) -> 1-hexadecanoyl-sn-glycerol 3-phosphate + Acyl carrier protein in the cytosol. Glycerol-3-phosphate acyltransferase (C16:0) (EC 2.3.1.15), no gene assigned.
- 1-hexadecanoyl-sn-glycerol 3-phosphate + Palmitoyl-ACP (n-C16:0ACP) -> Acyl carrier protein + 1,2-dihexadecanoyl-sn-glycerol 3-phosphate in the cytosol. 1-hexadecanoyl-sn-glycerol 3-phosphate O-acyltransferase (n-C16:0) (EC 2.3.1.51), encoded by WP_022869819.1 or WP_022870834.1 or WP_022871594.1.
- CTP + H+ + 1,2-dihexadecanoyl-sn-glycerol 3-phosphate -> CDP-1,2-dihexadecanoylglycerol + Diphosphate in the cytosol. CDP-diacylglycerol synthetase (n-C16:0) (EC 2.7.7.41), encoded by WP_022869204.1 or WP_022869820.1.
- CDP-1,2-dihexadecanoylglycerol + Glycerol 3-phosphate -> CMP + H+ + Phosphatidylglycerophosphate (dihexadecanoyl, n-C16:0) in the cytosol. Phosphatidylglycerol synthase (n-C16:0) (EC 2.7.8.5), encoded by WP_022869178.1 or WP_022869212.1.
- H2O + Phosphatidylglycerophosphate (dihexadecanoyl, n-C16:0) -> Phosphatidylglycerol (dihexadecanoyl, n-C16:0) + Phosphate in the cytosol. Phosphatidylglycerol phosphate phosphatase (n-C16:0) (EC 3.1.3.27), no gene assigned.
- CDP-1,2-dihexadecanoylglycerol + L-Serine -> CMP + H+ + Phosphatidylserine (dihexadecanoyl, n-C16:0) in the cytosol. Phosphatidylserine syntase (n-C16:0) (EC 2.7.8.8), no gene assigned.
- H+ + Phosphatidylserine (dihexadecanoyl, n-C16:0) -> CO2 + Phosphatidylethanolamine (dihexadecanoyl, n-C16:0) in the cytosol. Phosphatidylserine decarboxylase (n-C16:0) (EC 4.1.1.65), no gene assigned.
- Glycerol 3-phosphate + Cis-hexadec-9-enoyl-[acyl-carrier protein] (n-C16:1) -> 1-hexadec-9-enoyl-sn-glycerol 3-phosphate + Acyl carrier protein in the cytosol. Glycerol-3-phosphate acyltransferase (C16:1) (EC 2.3.1.15), no gene assigned.
- 1-hexadec-9-enoyl-sn-glycerol 3-phosphate + Cis-hexadec-9-enoyl-[acyl-carrier protein] (n-C16:1) -> Acyl carrier protein + 1,2-dihexadec-9-enoyl-sn-glycerol 3-phosphate in the cytosol. 1-hexadec-7-enoyl-sn-glycerol 3-phosphate O-acyltransferase (n-C16:1) (EC 2.3.1.51), encoded by WP_022869819.1 or WP_022871594.1.
- CTP + H+ + 1,2-dihexadec-9-enoyl-sn-glycerol 3-phosphate -> CDP-1,2-dihexadec-9-enoylglycerol + Diphosphate in the cytosol. CDP-diacylglycerol synthetase (n-C16:1) (EC 2.7.7.41), encoded by WP_022869820.1.
- CDP-1,2-dihexadec-9-enoylglycerol + Glycerol 3-phosphate -> CMP + H+ + Phosphatidylglycerophosphate (dihexadec-9-enoyl, n-C16:1) in the cytosol. Phosphatidylglycerol synthase (n-C16:1) (EC 2.7.8.5), no gene assigned.
- H2O + Phosphatidylglycerophosphate (dihexadec-9-enoyl, n-C16:1) -> Phosphatidylglycerol (dihexadec-9-enoyl, n-C16:1) + Phosphate in the cytosol. Phosphatidylglycerol phosphate phosphatase (n-C16:1) (EC 3.1.3.27), no gene assigned.
- Glycerol 3-phosphate + Octadecanoyl-ACP (n-C18:0ACP) -> 1-octadecanoyl-sn-glycerol 3-phosphate + Acyl carrier protein in the cytosol. Glycerol-3-phosphate acyltransferase (C18:0) (EC 2.3.1.15), no gene assigned.
- 1-octadecanoyl-sn-glycerol 3-phosphate + Octadecanoyl-ACP (n-C18:0ACP) -> Acyl carrier protein + 1,2-dioctadecanoyl-sn-glycerol 3-phosphate in the cytosol. 1-octadecanoyl-sn-glycerol 3-phosphate O-acyltransferase (n-C18:0) (EC 2.3.1.51), encoded by WP_022869819.1 or WP_022871594.1.
- CTP + H+ + 1,2-dioctadecanoyl-sn-glycerol 3-phosphate -> CDP-1,2-dioctadecanoylglycerol + Diphosphate in the cytosol. CDP-diacylglycerol synthetase (n-C18:0) (EC 2.7.7.41), encoded by WP_022869820.1.
- CDP-1,2-dioctadecanoylglycerol + Glycerol 3-phosphate -> CMP + H+ + Phosphatidylglycerophosphate (dioctadecanoyl, n-C18:0) in the cytosol. Phosphatidylglycerol synthase (n-C18:0) (EC 2.7.8.5), no gene assigned.
- H2O + Phosphatidylglycerophosphate (dioctadecanoyl, n-C18:0) -> Phosphatidylglycerol (dioctadecanoyl, n-C18:0) + Phosphate in the cytosol. Phosphatidylglycerol phosphate phosphatase (n-C18:0) (EC 3.1.3.27), no gene assigned.
- CDP-1,2-dioctadecanoylglycerol + L-Serine -> CMP + H+ + Phosphatidylserine (dioctadecanoyl, n-C18:0) in the cytosol. Phosphatidylserine syntase (n-C18:0) (EC 2.7.8.8), no gene assigned.
- H+ + Phosphatidylserine (dioctadecanoyl, n-C18:0) -> CO2 + Phosphatidylethanolamine (dioctadecanoyl, n-C18:0) in the cytosol. Phosphatidylserine decarboxylase (n-C18:0) (EC 4.1.1.65), no gene assigned.
- Glycerol 3-phosphate + Cis-octadec-11-enoyl-[acyl-carrier protein] (n-C18:1) -> 1-octadec-11-enoyl-sn-glycerol 3-phosphate + Acyl carrier protein in the cytosol. Glycerol-3-phosphate acyltransferase (C18:1) (EC 2.3.1.15), no gene assigned.
- 1-octadec-11-enoyl-sn-glycerol 3-phosphate + Cis-octadec-11-enoyl-[acyl-carrier protein] (n-C18:1) -> Acyl carrier protein + 1,2-dioctadec-11-enoyl-sn-glycerol 3-phosphate in the cytosol. 1-octadec-7-enoyl-sn-glycerol 3-phosphate O-acyltransferase (n-C18:1) (EC 2.3.1.51), encoded by WP_022869819.1 or WP_022871594.1.
- CTP + H+ + 1,2-dioctadec-11-enoyl-sn-glycerol 3-phosphate -> CDP-1,2-dioctadec-11-enoylglycerol + Diphosphate in the cytosol. CDP-diacylglycerol synthetase (n-C18:1) (EC 2.7.7.41), encoded by WP_022869820.1.
- CDP-1,2-dioctadec-11-enoylglycerol + Glycerol 3-phosphate -> CMP + H+ + Phosphatidylglycerophosphate (dioctadec-11-enoyl, n-C18:1) in the cytosol. Phosphatidylglycerol synthase (n-C18:1) (EC 2.7.8.5), no gene assigned.
- H2O + Phosphatidylglycerophosphate (dioctadec-11-enoyl, n-C18:1) -> Phosphatidylglycerol (dioctadec-11-enoyl, n-C18:1) + Phosphate in the cytosol. Phosphatidylglycerol phosphate phosphatase (n-C18:1) (EC 3.1.3.27), no gene assigned.
- Glycerol 3-phosphate + NAD+ <-> Dihydroxyacetone phosphate + H+ + NADH in the cytosol. Glycerol-3-phosphate dehydrogenase (NAD) (EC 1.1.1.94), encoded by WP_022871595.1 or WP_029629123.1.
- 2-tetradecanoyl-sn-glycerol 3-phosphate + H2O -> Glycerol 3-phosphate + 2 H+ + Tetradecanoate (n-C14:0) in the cytosol. Lysophospholipase L2 (2-acylglycerophosphotidate, n-C14:0) (EC 3.1.1.5), encoded by WP_022870752.1.
- 2-Acyl-sn-glycero-3-phosphoethanolamine (n-C14:0) + ATP + Tetradecanoate (n-C14:0) -> AMP + Phosphatidylethanolamine (ditetradecanoyl, n-C14:0) + Diphosphate in the cytosol. 2-acyl-glycerophospho-ethanolamine acyltransferase (n-C14:0), encoded by WP_084677199.1.
- 2-Acyl-sn-glycero-3-phosphoglycerol (n-C14:0) + ATP + Tetradecanoate (n-C14:0) -> AMP + Phosphatidylglycerol (ditetradecanoyl, n-C14:0) + Diphosphate in the cytosol. 2-acyl-glycerophospho-glycerol acyltransferase (n-C14:0), encoded by WP_084677199.1.
- 2-tetradec-7-enoyl-sn-glycerol 3-phosphate + H2O -> Glycerol 3-phosphate + 2 H+ + Tetradecenoate (n-C14:1) in the cytosol. Lysophospholipase L2 (2-acylglycerophosphotidate, n-C14:1) (EC 3.1.1.5), encoded by WP_022870752.1.
- 2-Acyl-sn-glycero-3-phosphoethanolamine (n-C14:1) + ATP + Tetradecenoate (n-C14:1) -> AMP + Phosphatidylethanolamine (ditetradec-7-enoyl, n-C14:1) + Diphosphate in the cytosol. 2-acyl-glycerophospho-ethanolamine acyltransferase (n-C14:1), encoded by WP_084677199.1.
- 2-hexadecanoyl-sn-glycerol 3-phosphate + H2O -> Glycerol 3-phosphate + 2 H+ + Hexadecanoate (n-C16:0) in the cytosol. Lysophospholipase L2 (2-acylglycerophosphotidate, n-C16:0) (EC 3.1.1.5), encoded by WP_022870752.1.
- 2-Acyl-sn-glycero-3-phosphoethanolamine (n-C16:0) + ATP + Hexadecanoate (n-C16:0) -> AMP + Phosphatidylethanolamine (dihexadecanoyl, n-C16:0) + Diphosphate in the cytosol. 2-acyl-glycerophospho-ethanolamine acyltransferase (n-C16:0) (EC 2.3.1.40), encoded by WP_084677199.1.
- 2-hexadec-9-enoyl-sn-glycerol 3-phosphate + H2O -> Glycerol 3-phosphate + 2 H+ + Hexadecenoate (n-C16:1) in the cytosol. Lysophospholipase L2 (2-acylglycerophosphotidate, n-C16:1), encoded by WP_022870752.1.
- 2-Acyl-sn-glycero-3-phosphoethanolamine (n-C16:1) + ATP + Hexadecenoate (n-C16:1) -> AMP + Phosphatidylethanolamine (dihexadec-9enoyl, n-C16:1) + Diphosphate in the cytosol. 2-acyl-glycerophospho-ethanolamine acyltransferase (n-C16:1), encoded by WP_084677199.1.
- 2-octadecanoyl-sn-glycerol 3-phosphate + H2O -> Glycerol 3-phosphate + 2 H+ + Octadecanoate (n-C18:0) in the cytosol. Lysophospholipase L2 (2-acylglycerophosphotidate, n-C18:0) (EC 3.1.1.5), encoded by WP_022870752.1.
- 2-Acyl-sn-glycero-3-phosphoethanolamine (n-C18:0) + ATP + Octadecanoate (n-C18:0) -> AMP + Phosphatidylethanolamine (dioctadecanoyl, n-C18:0) + Diphosphate in the cytosol. 2-acyl-glycerophospho-ethanolamine acyltransferase (n-C18:0) (EC 2.3.1.40), encoded by WP_084677199.1.
- 2-octadec-11-enoyl-sn-glycerol 3-phosphate + H2O -> Glycerol 3-phosphate + 2 H+ + Octadecenoate (n-C18:1) in the cytosol. Lysophospholipase L2 (2-acylglycerophosphotidate, n-C18:1), encoded by WP_022870752.1.
- 2-Acyl-sn-glycero-3-phosphoethanolamine (n-C18:1) + ATP + Octadecenoate (n-C18:1) -> AMP + Phosphatidylethanolamine (dioctadec-11-enoyl, n-C18:1) + Diphosphate in the cytosol. 2-acyl-glycerophospho-ethanolamine acyltransferase (n-C18:1), encoded by WP_084677199.1.
- 2-Acyl-sn-glycero-3-phosphoethanolamine (n-C16:0) + H2O -> Sn-Glycero-3-phosphoethanolamine + H+ + Hexadecanoate (n-C16:0) in the cytosol. Lysophospholipase L2 (2-acylglycerophosphoethanolamine, n-C16:0) (EC 3.1.1.5), encoded by WP_022870752.1.
- Sn-Glycero-3-phosphoethanolamine + H2O -> Ethanolamine + Glycerol 3-phosphate + H+ in the cytosol. Glycerophosphodiester phosphodiesterase (Glycerophosphoethanolamine) (EC 3.1.4.46), encoded by WP_022871073.1 or WP_084677230.1.
- 2-Acyl-sn-glycero-3-phosphoethanolamine (n-C18:0) + H2O -> Sn-Glycero-3-phosphoethanolamine + H+ + Octadecanoate (n-C18:0) in the cytosol. Lysophospholipase L2 (2-acylglycerophosphoethanolamine, n-C18:0) (EC 3.1.1.5), encoded by WP_022870752.1.
- H2O + Phosphatidylglycerophosphate (didodecanoyl, n-C12:0) -> Phosphatidylglycerol (didodecanoyl, n-C12:0) + Phosphate in the periplasm. Phosphatidylglycerol phosphate phosphatase (periplasm, n-C14:0) (EC 3.1.3.27), no gene assigned.
- 2 Phosphatidylglycerol (didodecanoyl, n-C12:0) <-> Cardiolipin (tetradodecanoyl, n-C12:0) + Glycerol in the periplasm. Cardiolipin synthase (periplasmic, n-C12:0), encoded by WP_029629174.1.
- Cardiolipin (tetradodecanoyl, n-C12:0) + H2O -> H+ + 1,2-didodecanoyl-sn-glycerol 3-phosphate + Phosphatidylglycerol (didodecanoyl, n-C12:0) in the periplasm. Cardiolipin hydrolase (periplasm, n-C12:0), no gene assigned.
- H2O + 1,2-didodecanoyl-sn-glycerol 3-phosphate -> 2-dodecanoyl-sn-glycerol 3-phosphate + Dodecanoate (n-C12:0) in the periplasm. Phospholipase A1 (phosphatidate, n-C12:0) (periplasm) (EC 3.1.1.32), no gene assigned.
- 2 Phosphatidylglycerol (ditetradecanoyl, n-C14:0) <-> Cardiolipin (tetratetradecanoyl, n-C14:0) + Glycerol in the periplasm. Cardiolipin synthase (periplasmic, n-C14:0), encoded by WP_029629174.1.
- Cardiolipin (tetratetradecanoyl, n-C14:0) + H2O -> H+ + 1,2-ditetradecanoyl-sn-glycerol 3-phosphate + Phosphatidylglycerol (ditetradecanoyl, n-C14:0) in the periplasm. Cardiolipin hydrolase (periplasm, n-C14:0), no gene assigned.
- H2O + 1,2-ditetradecanoyl-sn-glycerol 3-phosphate -> 1,2-Diacyl-sn-glycerol (ditetradecanoyl, n-C14:0) + Phosphate in the periplasm. Phosphatidate phosphatase (periplasmic, n-C14:0), no gene assigned.
- H2O + 1,2-ditetradecanoyl-sn-glycerol 3-phosphate -> 2-tetradecanoyl-sn-glycerol 3-phosphate + Tetradecanoate (n-C14:0) in the periplasm. Phospholipase A1 (phosphatidate, n-C14:0) (periplasm) (EC 3.1.1.32), no gene assigned.
- H2O + Phosphatidylglycerol (ditetradecanoyl, n-C14:0) -> 2-Acyl-sn-glycero-3-phosphoglycerol (n-C14:0) + H+ + Tetradecanoate (n-C14:0) in the periplasm. Phospholipase A1 (phosphatidylglycerol, n-C14:0) (periplasm), no gene assigned.
- 2 Phosphatidylglycerol (ditetradec-7-enoyl, n-C14:1) <-> Cardiolipin (tetratetradec-7-enoyl, n-C14:1) + Glycerol in the periplasm. Cardiolipin synthase (periplasmic, n-C14:1), encoded by WP_029629174.1.
- Cardiolipin (tetratetradec-7-enoyl, n-C14:1) + H2O -> H+ + 1,2-ditetradec-7-enoyl-sn-glycerol 3-phosphate + Phosphatidylglycerol (ditetradec-7-enoyl, n-C14:1) in the periplasm. Cardiolipin hydrolase (periplasm, n-C14:1), no gene assigned.
- H2O + 1,2-ditetradec-7-enoyl-sn-glycerol 3-phosphate -> 2-tetradec-7-enoyl-sn-glycerol 3-phosphate + Tetradecenoate (n-C14:1) in the periplasm. Phospholipase A1 (phosphatidate, n-C14:1) (periplasm) (EC 3.1.1.32), no gene assigned.
- 2 Phosphatidylglycerol (dihexadecanoyl, n-C16:0) <-> Cardiolipin (tetrahexadecanoyl, n-C16:0) + Glycerol in the periplasm. Cardiolipin synthase (periplasmic, n-C16:0), encoded by WP_029629174.1.
- Cardiolipin (tetrahexadecanoyl, n-C16:0) + H2O -> H+ + 1,2-dihexadecanoyl-sn-glycerol 3-phosphate + Phosphatidylglycerol (dihexadecanoyl, n-C16:0) in the periplasm. Cardiolipin hydrolase (periplasm, n-C16:0), no gene assigned.
- H2O + 1,2-dihexadecanoyl-sn-glycerol 3-phosphate -> 2-hexadecanoyl-sn-glycerol 3-phosphate + Hexadecanoate (n-C16:0) in the periplasm. Phospholipase A1 (phosphatidate, n-C16:0) (periplasm) (EC 3.1.1.32), no gene assigned.
- 2 Phosphatidylglycerol (dihexadec-9-enoyl, n-C16:1) <-> Cardiolipin (tetrahexadec-9-enoyl, n-C16:1) + Glycerol in the periplasm. Cardiolipin synthase (periplasmic, n-C16:1), encoded by WP_029629174.1.
- Cardiolipin (tetrahexadec-9-enoyl, n-C16:1) + H2O -> H+ + 1,2-dihexadec-9-enoyl-sn-glycerol 3-phosphate + Phosphatidylglycerol (dihexadec-9-enoyl, n-C16:1) in the periplasm. Cardiolipin hydrolase (periplasm, n-C16:1), no gene assigned.
- H2O + 1,2-dihexadec-9-enoyl-sn-glycerol 3-phosphate -> 2-hexadec-9-enoyl-sn-glycerol 3-phosphate + Hexadecenoate (n-C16:1) in the periplasm. Phospholipase A1 (phosphatidate, n-C16:1) (periplasm), no gene assigned.
- 2 Phosphatidylglycerol (dioctadecanoyl, n-C18:0) <-> Cardiolipin (tetraoctadecanoyl, n-C18:0) + Glycerol in the periplasm. Cardiolipin synthase (periplasmic, n-C18:0), encoded by WP_029629174.1.
- Cardiolipin (tetraoctadecanoyl, n-C18:0) + H2O -> H+ + 1,2-dioctadecanoyl-sn-glycerol 3-phosphate + Phosphatidylglycerol (dioctadecanoyl, n-C18:0) in the periplasm. Cardiolipin hydrolase (periplasm, n-C18:0), no gene assigned.
- H2O + 1,2-dioctadecanoyl-sn-glycerol 3-phosphate -> 2-octadecanoyl-sn-glycerol 3-phosphate + Octadecanoate (n-C18:0) in the periplasm. Phospholipase A1 (phosphatidate, n-C18:0) (periplasm) (EC 3.1.1.32), no gene assigned.
- 2 Phosphatidylglycerol (dioctadec-11-enoyl, n-C18:1) <-> Cardiolipin (tetraoctadec-11-enoyl, n-C18:1) + Glycerol in the periplasm. Cardiolipin synthase (periplasmic, n-C18:1), encoded by WP_029629174.1.
- Cardiolipin (tetraoctadec-11-enoyl, n-C18:1) + H2O -> H+ + 1,2-dioctadec-11-enoyl-sn-glycerol 3-phosphate + Phosphatidylglycerol (dioctadec-11-enoyl, n-C18:1) in the periplasm. Cardiolipin hydrolase (periplasm, n-C18:1), no gene assigned.
- H2O + 1,2-dioctadec-11-enoyl-sn-glycerol 3-phosphate -> 2-octadec-11-enoyl-sn-glycerol 3-phosphate + Octadecenoate (n-C18:1) in the periplasm. Phospholipase A1 (phosphatidate, n-C18:1) (periplasm), no gene assigned.
- H2O + Phosphatidylglycerophosphate (ditetradecanoyl, n-C14:0) -> Phosphatidylglycerol (ditetradecanoyl, n-C14:0) + Phosphate in the periplasm. Phosphatidylglycerol phosphate phosphatase (periplasm, n-C14:0), no gene assigned.
- H2O + Phosphatidylglycerophosphate (ditetradec-7-enoyl, n-C14:1) -> Phosphatidylglycerol (ditetradec-7-enoyl, n-C14:1) + Phosphate in the periplasm. Phosphatidylglycerol phosphate phosphatase (periplasm, n-C14:1), no gene assigned.
- H2O + Phosphatidylglycerophosphate (dihexadecanoyl, n-C16:0) -> Phosphatidylglycerol (dihexadecanoyl, n-C16:0) + Phosphate in the periplasm. Phosphatidylglycerol phosphate phosphatase (periplasm, n-C16:0) (EC 3.1.3.27), no gene assigned.
- H2O + Phosphatidylglycerophosphate (dihexadec-9-enoyl, n-C16:1) -> Phosphatidylglycerol (dihexadec-9-enoyl, n-C16:1) + Phosphate in the periplasm. Phosphatidylglycerol phosphate phosphatase (periplasm, n-C16:1) (EC 3.1.3.27), no gene assigned.
- H2O + Phosphatidylglycerophosphate (dioctadecanoyl, n-C18:0) -> Phosphatidylglycerol (dioctadecanoyl, n-C18:0) + Phosphate in the periplasm. Phosphatidylglycerol phosphate phosphatase (periplasm, n-C18:0) (EC 3.1.3.27), no gene assigned.
- H2O + Phosphatidylglycerophosphate (dioctadec-11-enoyl, n-C18:1) -> Phosphatidylglycerol (dioctadec-11-enoyl, n-C18:1) + Phosphate in the periplasm. Phosphatidylglycerol phosphate phosphatase (periplasm, n-C18:1) (EC 3.1.3.27), no gene assigned.
- H2O + Phosphatidylethanolamine (didodecanoyl, n-C12:0) -> 2-Acyl-sn-glycero-3-phosphoethanolamine (n-C12:0) + Dodecanoate (n-C12:0) + H+ in the periplasm. Phospholipase A1 (phosphatidylethanolamine, n-C12:0) (periplasm), no gene assigned.
- H2O + Phosphatidylethanolamine (ditetradecanoyl, n-C14:0) -> 2-Acyl-sn-glycero-3-phosphoethanolamine (n-C14:0) + H+ + Tetradecanoate (n-C14:0) in the periplasm. Phospholipase A1 (phosphatidylethanolamine, n-C14:0) (periplasm), no gene assigned.
- H2O + Phosphatidylethanolamine (ditetradec-7-enoyl, n-C14:1) -> 2-Acyl-sn-glycero-3-phosphoethanolamine (n-C14:1) + H+ + Tetradecenoate (n-C14:1) in the periplasm. Phospholipase A1 (phosphatidylethanolamine, n-C14:1) (periplasm), no gene assigned.
- H2O + Phosphatidylethanolamine (dihexadecanoyl, n-C16:0) -> 2-Acyl-sn-glycero-3-phosphoethanolamine (n-C16:0) + H+ + Hexadecanoate (n-C16:0) in the periplasm. Phospholipase A1 (phosphatidylethanolamine, n-C16:0) (periplasm) (EC 3.1.1.32), no gene assigned.
- H2O + Phosphatidylethanolamine (dihexadec-9enoyl, n-C16:1) -> 2-Acyl-sn-glycero-3-phosphoethanolamine (n-C16:1) + H+ + Hexadecenoate (n-C16:1) in the periplasm. Phospholipase A1 (phosphatidylethanolamine, n-C16:1) (periplasm), no gene assigned.
- H2O + Phosphatidylethanolamine (dioctadecanoyl, n-C18:0) -> 2-Acyl-sn-glycero-3-phosphoethanolamine (n-C18:0) + H+ + Octadecanoate (n-C18:0) in the periplasm. Phospholipase A1 (phosphatidylethanolamine, n-C18:0) (periplasm) (EC 3.1.1.32), no gene assigned.
- H2O + Phosphatidylethanolamine (dioctadec-11-enoyl, n-C18:1) -> 2-Acyl-sn-glycero-3-phosphoethanolamine (n-C18:1) + H+ + Octadecenoate (n-C18:1) in the periplasm. Phospholipase A1 (phosphatidylethanolamine, n-C18:1) (periplasm), no gene assigned.